Galactose metabolism in Limimaricola soesokkakensis

Class: Carbohydrate metabolism. Proteins placed by automatic annotation (unreviewed entries).

Member: UDP-glucose 4-epimerase (EC 5.1.3.2). Genes: CLV79_10961 (A0A1X6ZRD4)
  UDP-alpha-D-glucose = UDP-alpha-D-galactose [RHEA:22168]
